Methylglyoxal degradation in Sulfitobacter mediterraneus

Class: Secondary metabolite metabolism. Proteins placed by automatic annotation (unreviewed entries).

Sub-pathway: (R)-lactate from methylglyoxal
Step 2 of 2: hydroxyacylglutathione hydrolase (EC 3.1.2.6). Genes: gloB (PM02_11470, A0A061SMX4)
  an S-(2-hydroxyacyl)glutathione + H2O = a 2-hydroxy carboxylate + glutathione + H(+) [RHEA:21864]
